One subsystem of EMBL GEMs Loktanella salsilacus DSM 16199, a genome-scale metabolic model of Loktanella salsilacus DSM 16199: 10 reactions and 10 genes.
The model file names no subsystems; reactions are grouped by the subsystem or pathway that their identifiers have in BiGG, VMH, KEGG or MetaCyc, so a group may be only a fragment of its pathway.

1. Acetate kinase, EC 2.7.2.15
   Acetate + ATP <=> Acetyl phosphate + ADP  (cytosol)
   Genes: WP_090190771.1

2. Phosphotransacetylase, EC 2.3.1.8
   Acetyl-CoA + Phosphate <=> Acetyl phosphate + Coenzyme A  (cytosol)
   Genes: WP_090190709.1

3. Acetyl-CoA synthetase, EC 6.2.1.1
   Acetate + ATP + Coenzyme A => Acetyl-CoA + AMP + Diphosphate  (cytosol)
   Genes: WP_090187176.1

4. Aldose reductase (acetol)
   Acetol + H+ + Nicotinamide adenine dinucleotide phosphate - reduced => (S)-Propane-1,2-diol + Nicotinamide adenine dinucleotide phosphate  (cytosol)

5. D-Lactaldehyde NAD+ oxidoreductase (glutathione-formylating)
   Reduced glutathione + D-Lactaldehyde + Nicotinamide adenine dinucleotide <=> H+ + (R)-S-Lactoylglutathione + Nicotinamide adenine dinucleotide - reduced  (cytosol)
   Genes: KBW81_RS12355

6. Oxaloacetate decarboxylase, EC 4.1.1.3
   H+ + Oxaloacetate => CO2 + Pyruvate  (cytosol)
   Genes: WP_090187628.1

7. Pyruvate flavodoxin oxidoreductase, EC 1.2.7.-, 1.2.7.1
   Coenzyme A + H+ + Pyruvate + Flavodoxin (oxidized) - obsolete => Acetyl-CoA + CO2 + Flavodoxin (reduced) - obsolete  (cytosol)
   Genes: (WP_090186706.1 and KBW81_RS17680) or (KBW81_RS03715 and KBW81_RS17680)

8. Pyruvate decarboxylase, EC 4.1.1.1
   H+ + Pyruvate => Acetaldehyde + CO2  (cytosol)
   Genes: WP_090187808.1

9. Alcohol dehydrogenase  reverse rxn  acetaldehyde   ethanol, EC 1.1.1.71
   Acetaldehyde + H+ + Nicotinamide adenine dinucleotide - reduced => Ethanol + Nicotinamide adenine dinucleotide  (cytosol)
   Genes: WP_090189742.1

10. Alcohol dehydrogenase (ethanol), EC 1.1.1.71
   Ethanol + Nicotinamide adenine dinucleotide <=> Acetaldehyde + H+ + Nicotinamide adenine dinucleotide - reduced  (cytosol)
   Genes: KBW81_RS12355 or WP_090189742.1

Genes: WP_090190771.1, WP_090187176.1, WP_090189742.1, KBW81_RS12355, WP_090187628.1, WP_090186706.1, KBW81_RS17680, KBW81_RS03715, WP_090190709.1, WP_090187808.1

Subsystem: Pyruvate metabolism